MapMan bin: Protein biosynthesis > aminoacyl-tRNA synthetase activities > glutamate-tRNA ligase
Species: Solanum lycopersicum
Database: MapMan bin assignment (PLAZA 5.0)
Identifier: 17.2.7
Parent bin: Protein biosynthesis > aminoacyl-tRNA synthetase activities

Genes assigned to this bin (2):
- LOC101244420 (glutamate--tRNA ligase, cytoplasmic)
- LOC101259201 (glutamate--tRNA ligase, chloroplastic/mitochondrial)
